GMP biosynthesis in Nocardia nova

Class: Purine metabolism. Proteins placed by automatic annotation (unreviewed entries).

Sub-pathway: GMP from XMP (L-Gln route)
Step 1 of 1: GMP synthase (glutamine-hydrolyzing) (EC 6.3.5.2). Genes: guaA (C5F51_31760, A0A2S5ZWU0)
  XMP + L-glutamine + ATP + H2O = GMP + L-glutamate + AMP + diphosphate + 2 H(+) [RHEA:11680]
